Photosynthesis > photorespiration > aminotransferase activities
Dioscorea dumetorum, MapMan bin assignment (PLAZA 5.0)

Identifier: 1.3.3
Parent bin: Photosynthesis > photorespiration
Child terms with annotated genes: Photosynthesis > photorespiration > aminotransferase activities > glutamate-glyoxylate transaminase (1); Photosynthesis > photorespiration > aminotransferase activities > serine-glyoxylate transaminase (2)

Photosynthesis > photorespiration > aminotransferase activities > glutamate-glyoxylate transaminase (1):
- DDU509G0087

Photosynthesis > photorespiration > aminotransferase activities > serine-glyoxylate transaminase (2):
DDU272G0507, DDU323G0017
